Organism: Pseudomonas multiresinivorans. Proteins placed by automatic annotation (unreviewed entries).

Member: 3-hydroxyisobutyrate dehydrogenase (EC 1.1.1.31). Genes: mmsB (G4G71_14740, A0A7Z3BLD9), mmsB (G4G71_26165, A0A7Z3BQK1)
  3-hydroxy-2-methylpropanoate + NAD(+) = 2-methyl-3-oxopropanoate + NADH + H(+) [RHEA:17681]

Pathway: L-valine degradation (amino-acid degradation) in Pseudomonas multiresinivorans.
